Thiamine diphosphate biosynthesis in Rhynchosporium secalis

Class: Cofactor biosynthesis. Proteins placed by automatic annotation (unreviewed entries).

Sub-pathway: thiamine diphosphate from thiamine
Step 1 of 1: thiamine diphosphokinase (EC 2.7.6.2). Genes: RSE6_05830 (A0A1E1M8T0)
  thiamine + ATP = thiamine diphosphate + AMP + H(+) [RHEA:11576]

Sub-pathway: thiamine phosphate from 4-amino-2-methyl-5-diphosphomethylpyrimidine and 4-methyl-5-(2-phosphoethyl)-thiazole
Step 1 of 1: thiamine phosphate synthase (EC 2.5.1.3); hydroxyethylthiazole kinase (EC 2.7.1.50). Genes: RSE6_09383 (A0A1E1MHW2)
  2-[(2R,5Z)-2-carboxy-4-methylthiazol-5(2H)-ylidene]ethyl phosphate + 4-amino-2-methyl-5-(diphosphooxymethyl)pyrimidine + 2 H(+) = thiamine phosphate + CO2 + diphosphate [RHEA:47844]
  2-(2-carboxy-4-methylthiazol-5-yl)ethyl phosphate + 4-amino-2-methyl-5-(diphosphooxymethyl)pyrimidine + 2 H(+) = thiamine phosphate + CO2 + diphosphate [RHEA:47848]
  4-methyl-5-(2-phosphooxyethyl)-thiazole + 4-amino-2-methyl-5-(diphosphooxymethyl)pyrimidine + H(+) = thiamine phosphate + diphosphate [RHEA:22328]
  5-(2-hydroxyethyl)-4-methylthiazole + ATP = 4-methyl-5-(2-phosphooxyethyl)-thiazole + ADP + H(+) [RHEA:24212]
